A KEGG organism pathway
Organism: Pseudomonas rhizosphaerae (Prokaryotes > Bacteria > other Gammaproteobacteria > Pseudomonas)
Derived from the reference map by orthology, which does not show that the pathway is active here.

Reaction sequence 1:
1) GTP => 2,5-Diamino-6-(5-phospho-D-ribosylamino)pyrimidin-4(3H)-one. GTP + 4 H2O <=> Formate + 2,5-Diamino-6-(5-phospho-D-ribosylamino)pyrimidin-4(3H)-one + 2 Orthophosphate (R00425, EC 3.5.4.25). Catalysed by 3,4-dihydroxy 2-butanone 4-phosphate synthase / GTP cyclohydrolase II: LT40_18895.
2) 2,5-Diamino-6-(5-phospho-D-ribosylamino)pyrimidin-4(3H)-one => 5-Amino-6-(5'-phosphoribosylamino)uracil. 2,5-Diamino-6-(5-phospho-D-ribosylamino)pyrimidin-4(3H)-one + H2O <=> 5-Amino-6-(5'-phosphoribosylamino)uracil + Ammonia (R03459, EC 3.5.4.26). Catalysed by diaminohydroxyphosphoribosylaminopyrimidine deaminase / 5-amino-6-(5-phosphoribosylamino)uracil reductase: LT40_18885.
3) 5-Amino-6-(5'-phosphoribosylamino)uracil => 5-Amino-6-(5'-phospho-D-ribitylamino)uracil. 5-Amino-6-(5'-phospho-D-ribitylamino)uracil + NADP+ <=> 5-Amino-6-(5'-phosphoribosylamino)uracil + NADPH + H+ (R03458, EC 1.1.1.193). Catalysed by diaminohydroxyphosphoribosylaminopyrimidine deaminase / 5-amino-6-(5-phosphoribosylamino)uracil reductase: LT40_18885.
4) 5-Amino-6-(5'-phospho-D-ribitylamino)uracil => 5-Amino-6-(1-D-ribitylamino)uracil. 5-Amino-6-(5'-phospho-D-ribitylamino)uracil + H2O <=> 5-Amino-6-(1-D-ribitylamino)uracil + Orthophosphate (R07280, EC 3.1.3.104). Catalysed by FMN hydrolase / 5-amino-6-(5-phospho-D-ribitylamino)uracil phosphatase: LT40_16990.
5) New starting compound: D-Ribulose 5-phosphate => L-3,4-Dihydroxybutan-2-one 4-phosphate. D-Ribulose 5-phosphate <=> L-3,4-Dihydroxybutan-2-one 4-phosphate + Formate (R07281, EC 4.1.99.12). Catalysed by 3,4-dihydroxy 2-butanone 4-phosphate synthase / GTP cyclohydrolase II: LT40_18895.
6) 5-Amino-6-(1-D-ribitylamino)uracil + L-3,4-Dihydroxybutan-2-one 4-phosphate => 6,7-Dimethyl-8-(D-ribityl)lumazine. 5-Amino-6-(1-D-ribitylamino)uracil + L-3,4-Dihydroxybutan-2-one 4-phosphate <=> 6,7-Dimethyl-8-(D-ribityl)lumazine + 2 H2O + Orthophosphate (R04457, EC 2.5.1.78). Catalysed by 6,7-dimethyl-8-ribityllumazine synthase: LT40_01125, ribH (LT40_18900).
7) 6,7-Dimethyl-8-(D-ribityl)lumazine => Riboflavin. 2 6,7-Dimethyl-8-(D-ribityl)lumazine <=> Riboflavin + 5-Amino-6-(1-D-ribitylamino)uracil (R00066, EC 2.5.1.9). Catalysed by riboflavin synthase: LT40_18890.
8) Riboflavin => FMN. ATP + Riboflavin <=> ADP + FMN (R00549, EC 2.7.1.26). Catalysed by riboflavin kinase / FMN adenylyltransferase: LT40_19765.
9) FMN => FAD. ATP + FMN <=> Diphosphate + FAD (R00161, EC 2.7.7.2). Catalysed by riboflavin kinase / FMN adenylyltransferase: LT40_19765.

Further reactions:
  FMN => Riboflavin. FMN + H2O <=> Riboflavin + Orthophosphate (R00548, EC 3.1.3.102). Catalysed by FMN hydrolase / 5-amino-6-(5-phospho-D-ribitylamino)uracil phosphatase: LT40_16990.
  Reduced FMN => Dimethylbenzimidazole. Reduced FMN + Oxygen <=> Dimethylbenzimidazole + D-Erythrose 4-phosphate + H2O (R09083, EC 1.13.11.79). Catalysed by 5,6-dimethylbenzimidazole synthase: LT40_06750.
  Dimethylallyl phosphate + Reduced FMN => Prenylated FMNH2. Dimethylallyl phosphate + Reduced FMN <=> Prenylated FMNH2 + Orthophosphate (R11225, EC 2.5.1.129). Catalysed by flavin prenyltransferase: LT40_19060.
  FMN => Reduced FMN. Reduced FMN + NADP+ <=> FMN + NADPH + H+ (R05706, EC 1.5.1.38). Catalysed by FMN reductase: LT40_17280.
  Dimethylallyl diphosphate => Dimethylallyl phosphate. Dimethylallyl diphosphate + H2O <=> Dimethylallyl phosphate + Orthophosphate (R12896, EC 3.6.1.-). Catalysed by ADP-ribose diphosphatase: nudF (LT40_14240).

Name of this pathway: Riboflavin metabolism - Pseudomonas rhizosphaerae
KEGG pathway prh00740
Class: Metabolism > Metabolism of cofactors and vitamins

Modules complete in this genome:
  Riboflavin biosynthesis, plants and bacteria, GTP => riboflavin/FMN/FAD (M00125)
